A KEGG organism pathway
Organism: Mycobacterium kubicae (Prokaryotes > Bacteria > Actinomycetota > Mycobacterium)
The steps and any description are KEGG's general ones. This genome's genes are matched to them by orthology.

Reactions:
2-Hydroxy-2,4-pentadienoate => 4-Hydroxy-2-oxopentanoate. 2-Hydroxy-2,4-pentadienoate + H2O <=> 4-Hydroxy-2-oxopentanoate (R02601, EC 4.2.1.80). Catalysed by 2-keto-4-pentenoate hydratase: I2456_25505.
4-Hydroxy-2-oxopentanoate => Pyruvate + Acetaldehyde. Acetaldehyde + Pyruvate <=> 4-Hydroxy-2-oxopentanoate (R00750, EC 4.1.3.39). Catalysed by 4-hydroxy 2-oxovalerate aldolase: dmpG (I2456_25495).
Acetaldehyde => Acetyl-CoA. Acetaldehyde + CoA + NAD+ <=> Acetyl-CoA + NADH + H+ (R00228, EC 1.2.1.10). Catalysed by acetaldehyde dehydrogenase: I2456_25500.

Name of this pathway: Dioxin degradation - Mycobacterium kubicae
KEGG pathway mku00621
Class: Metabolism > Xenobiotics biodegradation and metabolism
